3-deoxy-D-manno-octulosonate biosynthesis in Alkalitalea saponilacus

Class: Carbohydrate biosynthesis. Proteins placed by automatic annotation (unreviewed entries).

Sub-pathway: 3-deoxy-D-manno-octulosonate from D-ribulose 5-phosphate
Step 2 of 3: 3-deoxy-8-phosphooctulonate synthase (EC 2.5.1.55). Genes: SAMN03080601_02218 (A0A1T5HC86)
  D-arabinose 5-phosphate + phosphoenolpyruvate + H2O = 3-deoxy-alpha-D-manno-2-octulosonate-8-phosphate + phosphate [RHEA:14053]
